Gut microbiome atlas model msp_2054: genome-scale metabolic model of unclassified Ruminococcaceae (metagenomic species pangenome msp_2054)
An automatically built model of a metagenomic species pangenome from the Human Gut Microbiome Atlas. It has no gene rules.

The model has 1023 reactions, 1119 metabolites and 0 genes. Metabolites by compartment: cytosol 984, boundary 134, extracellularC 1.
The model file names no subsystems; reactions are grouped by the subsystem or pathway that their identifiers have in BiGG, VMH, KEGG or MetaCyc, so a group may be only a fragment of its pathway.

Subsystems (reactions, genes):
- Reactions with no subsystem: 249, 0
- Transport: 145, 0
- Exchange and demand reactions: 125, 0
- Pyrimidine metabolism: 36, 0
- Purine metabolism: 33, 0
- Porphyrin and chlorophyll metabolism: 17, 0
- Fatty acid biosynthesis: 17, 0
- Glycolysis / Gluconeogenesis: 15, 0
- Arginine and proline metabolism: 15, 0
- Cysteine and methionine metabolism: 14, 0
- Starch and sucrose metabolism: 13, 0
- Phenylalanine, tyrosine and tryptophan biosynthesis: 13, 0
- Aminoacyl-tRNA biosynthesis: 13, 0
- Glycine, serine and threonine metabolism: 12, 0
- Pyruvate metabolism: 11, 0
- Lysine biosynthesis: 11, 0
- Amino sugar and nucleotide sugar metabolism: 10, 0
- Nicotinate and nicotinamide metabolism: 10, 0
- Alanine, aspartate and glutamate metabolism: 10, 0
- Terpenoid backbone biosynthesis: 10, 0
- Peptidoglycan biosynthesis: 10, 0
- Pantothenate and CoA biosynthesis: 9, 0
- One carbon pool by folate: 8, 0
- Phenylalanine metabolism: 7, 0
- Thiamine metabolism: 7, 0
- Propanoate metabolism: 7, 0
- Butanoate metabolism: 7, 0
- Riboflavin metabolism: 6, 0
- Citrate cycle (TCA cycle): 6, 0
- Pentose phosphate pathway: 6, 0
- Valine, leucine and isoleucine biosynthesis: 6, 0
- Benzoate degradation: 5, 0
- Pentose and glucuronate interconversions: 5, 0
- Streptomycin biosynthesis: 5, 0
- Glyoxylate and dicarboxylate metabolism: 5, 0
- Tryptophan metabolism: 5, 0
- Glycerolipid metabolism: 5, 0
- Steroid hormone biosynthesis: 5, 0
- Chloroalkane and chloroalkene degradation: 5, 0
- Drug metabolism - other enzymes: 5, 0
- Vitamin B6 metabolism: 4, 0
- Glycerophospholipid metabolism: 4, 0
- Folate biosynthesis: 4, 0
- Histidine metabolism: 4, 0
- Valine, leucine and isoleucine degradation: 4, 0
- Inositol phosphate metabolism: 4, 0
- Fructose and mannose metabolism: 4, 0
- Cyanoamino acid metabolism: 4, 0
- Sphingolipid metabolism: 4, 0
- Primary bile acid biosynthesis: 4, 0
- Chlorocyclohexane and chlorobenzene degradation: 4, 0
- D-Glutamine and D-glutamate metabolism: 3, 0
- Taurine and hypotaurine metabolism: 3, 0
- Glutathione metabolism: 3, 0
- Galactose metabolism: 3, 0
- Nitrogen metabolism: 3, 0
- Selenocompound metabolism: 3, 0
- Nitrotoluene degradation: 3, 0
- D-Alanine metabolism: 2, 0
- Synthesis and degradation of ketone bodies: 2, 0
- Sulfur metabolism: 2, 0
- Carbon fixation in photosynthetic organisms: 2, 0
- Methane metabolism: 2, 0
- Biotin metabolism: 2, 0
- L-idonate degradation: 2, 0
- Tyrosine metabolism: 2, 0
- Aminobenzoate degradation: 2, 0
- Lipopolysaccharide biosynthesis: 2, 0
- Butirosin and neomycin biosynthesis: 2, 0
- Naphthalene degradation: 2, 0
- Fatty Acid Degradation: 2, 0
- superoxide radicals degradation: 1, 0
- S-methyl-5-thio-alpha-D-ribose 1-phosphate degradation II: 1, 0
- Ubiquinone and other terpenoid-quinone biosynthesis: 1, 0
- beta-alanine biosynthesis II: 1, 0
- choline-O-sulfate degradation: 1, 0
- succinoglycan biosynthesis: 1, 0
- L-lysine biosynthesis I: 1, 0
- Phosphonate and phosphinate metabolism: 1, 0
- arachidonate metabolites biosynthesis: 1, 0
- lactose degradation II: 1, 0
- Phenylpropanoid biosynthesis: 1, 0
- Styrene degradation: 1, 0
- acetyl-CoA fermentation to butanoate II: 1, 0
- Xylene degradation: 1, 0
- Biosynthesis of ansamycins: 1, 0
- long-chain fatty acid activation: 1, 0
- Ether lipid metabolism: 1, 0
- Glycosphingolipid biosynthesis - ganglio series: 1, 0
- Penicillin and cephalosporin biosynthesis: 1, 0
- UREA CYCLE: 1, 0
- Biosynthesis of unsaturated fatty acids: 1, 0
- superpathway of branched chain amino acid biosynthesis: 1, 0
- spermine and spermidine degradation I: 1, 0
- Flavone and flavonol biosynthesis: 1, 0
- Arachidonic acid metabolism: 1, 0
- Retinol metabolism: 1, 0
- Lipoic acid metabolism: 1, 0
- ATP biosynthesis: 1, 0
- L-leucine degradation I: 1, 0

Biomass reaction Biomass_Bacteria: 54.613 H2O + 59.98 ATP + 0.001787 NAD + 4.5e-05 NADH + 0.000335 NADPH + 0.000112 NADP + 0.000168 CoA + 0.01128 NH3 + 0.000223 FAD + 0.000223 Pyridoxal phosphate + 0.000223 S-Adenosyl-L-methionine + 0.000279 Acetyl-CoA + 0.2557 L-Glutamate + 0.000223 Heme + 0.003008 Mn2+ + 0.5953 Glycine + 0.003008 Zn2+ + 0.4991 L-Alanine + 0.2091 GTP + 0.3334 L-Lysine + 0.2342 L-Aspartate + 0.000223 GSH + 0.00376 Sulfate + 0.2874 L-Arginine + 0.1298 CTP + 0.2557 L-Glutamine + 0.2097 L-Serine + 0.000223 TPP + 0.003008 Cu2+ + 0.1493 L-Methionine + 0.1401 UTP + 0.004512 Ca2+ + 0.05523 L-Tryptophan + 0.18 L-Phenylalanine + 0.134 L-Tyrosine + 3.1e-05 Malonyl-CoA + 9.8e-05 Succinyl-CoA + 0.08899 L-Cysteine + 0.000223 Tetrahydrofolate + 0.004512 Cl- + 0.4378 L-Leucine + 0.02481 dATP + 0.03327 Putrescine + 0.0921 L-Histidine + 0.000223 5-10-Methylenetetrahydrofolate + 0.2148 L-Proline + 0.2342 L-Asparagine + 0.003008 Co2+ + 0.4119 L-Valine + 0.2465 L-Threonine + 0.000223 10-Formyltetrahydrofolate + 0.000223 Chorismate + 0.000223 Riboflavin + 0.02561 dGTP + 0.007519 Mg + 0.006744 Spermidine + 0.2823 L-Isoleucine + 0.000223 5-Methyltetrahydrofolate + 0.02561 dCTP + 0.02481 TTP + 0.000223 Siroheme + 5.5e-05 Bactoprenyl diphosphate + 0.006767 Fe2+ + 0.006767 fe3 + 0.001345 two linked disacharide tripeptide murein units (uncrosslinked, middle of chain) + 0.000605 two disacharide linked murein units, tripeptide crosslinked tetrapeptide (A2pm->D-ala) (middle of chain) + 0.005381 two linked disacharide tetrapeptide murein units (uncrosslinked, middle of chain) + 0.005448 two disacharide linked murein units, tetrapeptide corsslinked tetrapeptide (A2pm->D-ala) (middle of chain) + 0.000673 three disacharide linked murein units (tetrapeptide crosslinked tetrapeptide (A2pm->D-ala) & tetrapeptide corsslinked tetrapeptide (A2pm->D-ala)) (middle of chain) => 59.81 ADP + 58.8062 Phosphate + 0.7498 PPi + 59.81 H+ + Biomass